L-proline degradation into L-glutamate in Amycolatopsis sacchari

Class: Amino-acid degradation. Proteins placed by automatic annotation (unreviewed entries).

Sub-pathway: L-glutamate from L-proline
Step 1 of 2: proline dehydrogenase (EC 1.5.5.2). Genes: SAMN05421835_11591 (A0A1I3XGU9), SAMN05421835_13622 (A0A1I4CRM7)
  L-proline + a quinone = (S)-1-pyrroline-5-carboxylate + a quinol + H(+) [RHEA:23784]
Step 2 of 2: L-glutamate gamma-semialdehyde dehydrogenase (EC 1.2.1.88). Genes: SAMN05421835_11592 (A0A1I3XHD4), SAMN05421835_122105 (A0A1I3ZYD7)
  L-glutamate 5-semialdehyde + NAD(+) + H2O = L-glutamate + NADH + 2 H(+) [RHEA:30235]
